Organism: Oryza sativa japonica
Source: OryzaCyc PMN 17 (computationally predicted pathway/genome database)

Reaction steps:
1. D-glucopyranose 6-phosphate => 1D-myo-inositol 3-monophosphate (EC 5.5.1.4)
   enzyme: inositol-3-phosphate synthase, encoded by Os03g0192700, Os10g0369900
2. 1D-myo-inositol 3-monophosphate + H2O => myo-inositol + phosphate (EC 3.1.3.25)
   no enzyme is linked to this step in the database

Genes (2): Os03g0192700, Os10g0369900

Pathway name: myo-inositol biosynthesis

Identifier: PWY-2301
Pathway class: Cyclitol Biosynthesis
Linked pathways: myo-inositol -> 3-phosphoinositide biosynthesis -> D-myo-inositol (1,4,5)-trisphosphate biosynthesis
References: PMID 12220406, 11544359, 10889206, 1848220

Summary:
Supporting evidence for this pathway in Oryza sativa Japonica Group: This pathway is on the list of Common Viridiplantae Pathways (CVP) generated for the COMET project, which includes pathways that are thought to be present in all or most Viridiplantae species including algae. All UPP pathways are automatically imported into databases regardless of Pathologic predictions. Summary from MetaCyc: Inositol is the generic name for 1,2,3,4,5,6-cyclohexanehexol. Epimerization of the six hydroxyl groups results in nine stereoisomers. myo-Inositol is the physiologically most common tereoisomer and is abundantly (but not universally) distributed throughout much of the biological system. myo-Inositol is an essential polyol in eukaryotes, where its phospholipid derivative phosphatidylinositol (PI) is an important constituent of phospholipid membranes. PI is also cleaved by phospholipase C to generate inositol phosphate (IP) and diacyglycerol, both of which are central cell signalling molecules. In prokaryotes inositol is not as widely spread as in eukaryotes. While it is commonly found in archaea, where its derivatives serve an important role in osmotic protection at high temperatures [PMID 12220406], it is absent (or present in very low amounts) from most eubacteria, with the exception of the Actinomycetales group, which includes the streptomycetes, corynebacteria and mycobacteria. In these organisms a phosphorylated inositol is an intermediate in the synthesis of a major thiol called mycothiol [PMID 11544359]. Mycothiol is important in maintaining the redox balance in the cell, in protection from oxidative stress, and in cysteine storage. In addition, the corynebacteria and mycobacteria produce several cell wall lipoglycans from PI. In these compounds the lipid moieties which are attached to the PI act as anchors in the cell envelope. PI-containing molecules have been shown to be essential for growth of the fast-growing species Mycobacterium smegmatis, as mutants lacking PI synthase are not viable [PMID 10889206]. In most other eubacteria inositol compounds (small soluble molecules or lipids) are undetected or represent very minor components. Earlier work found that various strains of Escherichia coli, Salmonella enterica and Pseudomonas sp. did not contain any PI [PMID 4552305, 844323]. Later work discovered readily measurable amounts of PI and PI synthase in Pseudomonas syringae, Pantoea agglomerans, and Ice+ strains of Escherichia coli (these are strains that promote ice-nucleation) [PMID 1848220]. However, phosphatidylinositol in these Escherichia coli strains represents less than 0.01% of total phospholipid in the cells [PMID 1848220]. In all myo-inositol-producing organisms studied to date myo-inositol is produced via dephosphorylation of L-myo-inositol 1-phosphate, which is generated from glucose 6-phosphate in a rate-limiting step by L-myo-inositol 1-phosphate synthase (MIPS).
